EMBL GEMs Cobetia crustatorum JO1: Nucleotides
Organism: Cobetia crustatorum JO1
3 reactions and 3 genes.
The model file names no subsystems; reactions are grouped by the subsystem or pathway that their identifiers have in BiGG, VMH, KEGG or MetaCyc, so a group may be only a fragment of its pathway.

1. Adenylate kinase (CPK1)
   CMP + CTP <-> 2 CDP  (cytosol)
   Genes: WP_024950829.1

2. Adenylate kinase (CYTK2_1)
   CTP + DCMP <-> CDP + DCDP  (cytosol)
   Genes: WP_024950829.1

3. Sulfate adenylyltransferase (SADT), EC 2.7.7.4
   ATP + H+ + Sulfate -> Adenosine 5'-phosphosulfate + Diphosphate  (cytosol)
   Genes: WP_024950951.1 and WP_035158792.1